# Secondary metabolism > terpenoids > carotenoid biosynthesis > xanthophylls > carotenoid hydroxylase activities > carotenoid beta-ring hydroxylase (LUT5)

Organism: Aquilegia oxysepala
Source: MapMan bin assignment (PLAZA 5.0)

Genes assigned to this bin (1):
- Aqoxy2G03809

Identifier: 9.1.6.2.1.2
Parent bin: Secondary metabolism > terpenoids > carotenoid biosynthesis > xanthophylls > carotenoid hydroxylase activities
